Penicillin and cephalosporin biosynthesis - Nocardia iowensis
KEGG pathway nie00311
Organism: Nocardia iowensis (Prokaryotes > Bacteria > Actinomycetota > Nocardia)
Derived from the reference map by orthology, which does not show that the pathway is active here.
Class: Metabolism > Biosynthesis of other secondary metabolites

[Reactions]
Cephalosporin C => (7R)-7-(5-Carboxy-5-oxopentanoyl)aminocephalosporinate. Cephalosporin C + H2O + Oxygen <=> (7R)-7-(5-Carboxy-5-oxopentanoyl)aminocephalosporinate + Ammonia + Hydrogen peroxide (R07400, EC 1.4.3.3). Catalysed by D-amino-acid oxidase: KV110_29385.
Penicillin => Penicilloic acid. Penicillin + H2O <=> Penicilloic acid (R06363, EC 3.5.2.6). Catalysed by beta-lactamase class A: KV110_15150, bla (KV110_15160), bla (KV110_15165), bla (KV110_15605), KV110_15615.
